Molybdopterin biosynthesis in Chlorobaculum thiosulfatiphilum

Class: Cofactor biosynthesis. Proteins placed by automatic annotation (unreviewed entries).

Member: molybdopterin molybdotransferase (EC 2.10.1.1). Genes: FGF66_08790 (A0A5C4S4T3)
  adenylyl-molybdopterin + molybdate = Mo-molybdopterin + AMP + H(+) [RHEA:35047]
Member: GTP 3',8-cyclase (EC 4.1.99.22). Genes: moaA (FGF66_08800, A0A5C4S4T4)
  GTP + AH2 + S-adenosyl-L-methionine = (8S)-3',8-cyclo-7,8-dihydroguanosine 5'-triphosphate + 5'-deoxyadenosine + L-methionine + A + H(+) [RHEA:49576]
Member: cyclic pyranopterin monophosphate synthase (EC 4.6.1.17). Genes: moaC (FGF66_08785, A0A5C4S4L9)
  (8S)-3',8-cyclo-7,8-dihydroguanosine 5'-triphosphate = cyclic pyranopterin phosphate + diphosphate [RHEA:49580]
